EMBL GEMs Desulfuromonas soudanensis WTL: Vitamins and Cofactor Biosynthesis
Organism: Desulfuromonas soudanensis WTL
13 reactions and 13 genes.
The model file names no subsystems; reactions are grouped by the subsystem or pathway that their identifiers have in BiGG, VMH, KEGG or MetaCyc, so a group may be only a fragment of its pathway.

1. Acyl Carrier Protein Synthase, EC 3.6.1.-
   CoA + H2O => 2 H+ + Pantetheine 4'-phosphate + Adenosine 3',5'-bisphosphate  (cytosol)
   Genes: WP_053552094.1

2. Futalosine synthase
   Chorismate + H+ + IMP + Phosphoenolpyruvate => CO2 + 2 Phosphate + Pyruvate + Futalosine  (cytosol)
   Genes: WP_053550951.1

3. Futalosine hydrolase, EC 3.2.2.26
   H2O + Futalosine => Hypoxanthine + De-hypoxanthine futalosine  (cytosol)
   Genes: WP_053549085.1

4. Dehypoxanthinylfutalosine cyclase
   2 S-Adenosyl-L-methionine + 2 Flavodoxin reduced + De-hypoxanthine futalosine => 2 5'-Deoxyadenosine + 2 Flavodoxin semi oxidized + 2 L-Methionine + Cyclic de-hypoxanthine futalosine  (cytosol)
   Genes: WP_053549315.1 or WP_096335416.1

5. 1,4-dihydroxy-6-naphthoate synthase
   Cyclic de-hypoxanthine futalosine => 1,4-Dihydroxy-2-naphthoate + D-Glyceraldehyde  (cytosol)
   Genes: WP_053549084.1

6. Hydroxymethylpyrimidine kinase (CTP)
   4-Amino-5-hydroxymethyl-2-methylpyrimidine + CTP => 4-Amino-2-methyl-5-phosphomethylpyrimidine + CDP + H+  (cytosol)
   Genes: WP_053551690.1

7. Hydroxymethylpyrimidine kinase (UTP)
   4-Amino-5-hydroxymethyl-2-methylpyrimidine + UTP => 4-Amino-2-methyl-5-phosphomethylpyrimidine + H+ + UDP  (cytosol)
   Genes: WP_053551690.1

8. Hydroxymethylpyrimidine kinase (GTP)
   4-Amino-5-hydroxymethyl-2-methylpyrimidine + GTP => 4-Amino-2-methyl-5-phosphomethylpyrimidine + GDP + H+  (cytosol)
   Genes: WP_053551690.1

9. 5,10-methylenetetrahydrofolate reductase (FADH2), EC 1.7.99.5
   FADH2 + H+ + 5,10-Methylenetetrahydrofolate => 5-Methyltetrahydrofolate + FAD  (cytosol)
   Genes: WP_053551239.1 or WP_053552092.1

10. Phosphopantothenate-cysteine ligase, EC 6.3.2.5
   D-4'-Phosphopantothenate + CTP + L-Cysteine => N-((R)-4-Phosphopantothenoyl)-L-cysteine + CDP + H+ + Phosphate  (cytosol)
   Genes: WP_053550143.1

11. Oxygen Independent coproporphyrinogen-III oxidase
   2 S-Adenosyl-L-methionine + Coproporphyrinogen III + 2 NADPH + 2 Ferredoxin (oxidized form 4:2) => 2 CO2 + 2 5'-Deoxyadenosine + 2 H+ + 2 L-Methionine + 2 NADP+ + Protoporphyrinogen IX + 2 Ferredoxin (reduced form 4:2)  (cytosol)
   Genes: WP_053549226.1

12. 2C-methyl-D-erythritol 2,4 cyclodiphosphate dehydratase
   2-C-methyl-D-erythritol 2,4-cyclodiphosphate + H+ + Ferredoxin (reduced form 4:2) => 1-hydroxy-2-methyl-2-(E)-butenyl 4-diphosphate + H2O + Ferredoxin (oxidized form 4:2)  (cytosol)
   Genes: WP_053551604.1

13. Protoporphyrinogen oxidase (anaerobic, FAD)
   3 FAD + Protoporphyrinogen IX => 3 FADH2 + Protoporphyrin  (cytosol)
   Genes: WP_053551416.1